One subsystem of EMBL GEMs Lewinella agarilytica DSM 24740, a genome-scale metabolic model of Lewinella agarilytica DSM 24740: 9 reactions and 9 genes.
The model file names no subsystems; reactions are grouped by the subsystem or pathway that their identifiers have in BiGG, VMH, KEGG or MetaCyc, so a group may be only a fragment of its pathway.

1. D-serine dehydrogenase
   NADP+ + D-Serine ⇌ 2-Aminomalonate semialdehyde + H+ + NADPH  (cytosol)
   Genes: WP_090166243.1

2. L-serine dehydrogenase, EC 1.1.1.276
   NADP+ + L-Serine ⇌ 2-Aminomalonate semialdehyde + H+ + NADPH  (cytosol)
   Genes: WP_090166243.1 or WP_090169491.1

3. Glycine hydroxymethyltransferase, reversible, EC 2.1.2.1
   L-Serine + 5,6,7,8-Tetrahydrofolate ⇌ Glycine + H2O + 5,10-Methylenetetrahydrofolate  (cytosol)
   Genes: WP_090166605.1

4. Glycine C-acetyltransferase, EC 2.3.1.37
   Acetyl-CoA + Glycine ⇌ L-2-Amino-3-oxobutanoate + CoA  (cytosol)
   Genes: WP_090165395.1

5. Glycerate kinase, EC 2.7.1.31
   ATP + (R)-Glycerate → D-Glycerate 2-phosphate + ADP + H+  (cytosol)
   Genes: WP_090172083.1

6. Phosphoglycerate dehydrogenase, EC 1.1.1.95
   3-Phospho-D-glycerate + NAD+ → 3-Phosphohydroxypyruvate + H+ + NADH  (cytosol)
   Genes: WP_090164839.1 or WP_090171463.1

7. Phosphoserine transaminase, EC 2.6.1.52
   3-Phosphohydroxypyruvate + L-Glutamate → 2-Oxoglutarate + O-Phospho-L-serine  (cytosol)
   Genes: WP_090165196.1

8. D-serine deaminase, EC 4.3.1.18
   D-Serine → Ammonium + Pyruvate  (cytosol)
   Genes: WP_090165151.1

9. L-serine deaminase, EC 4.3.1.19
   L-Serine → Ammonium + Pyruvate  (cytosol)
   Genes: WP_090165151.1

Subsystem: Glycine and Serine Metabolism